DNA damage response > nonhomologous end-joining (NHEJ) repair > LIG4-XRCC4 ligase complex > component XRCC4
Olea europaea, MapMan bin assignment (PLAZA 5.0)

Identifier: 14.4.3.2
Parent bin: DNA damage response > nonhomologous end-joining (NHEJ) repair > LIG4-XRCC4 ligase complex

Genes assigned to this bin (1):
- Oeu058885.1
